L-isoleucine biosynthesis in Bacillus timonensis

Class: Amino-acid biosynthesis. Proteins placed by automatic annotation (unreviewed entries).

Sub-pathway: 2-oxobutanoate from L-threonine
Step 1 of 1: threonine ammonia-lyase (EC 4.3.1.19). Genes: ilvA (E1I69_19045, A0A4S3PMQ4)
  L-threonine = 2-oxobutanoate + NH4(+) [RHEA:22108]

Sub-pathway: L-isoleucine from 2-oxobutanoate
Step 1 of 4: acetolactate synthase (EC 2.2.1.6). Genes: ilvB (E1I69_22380, A0A4S3PK87), ilvN (E1I69_22375, A0A4S3PKD0)
  2 pyruvate + H(+) = (2S)-2-acetolactate + CO2 [RHEA:25249]
Step 2 of 4: ketol-acid reductoisomerase (NADP(+)) (EC 1.1.1.86); ketol-acid reductoisomerase [NAD(P)(+)] (EC 1.1.1.383). Genes: ilvC (E1I69_22370, A0A4S3PK14)
  (2R)-2,3-dihydroxy-3-methylbutanoate + NADP(+) = (2S)-2-acetolactate + NADPH + H(+) [RHEA:22068]
  (2R,3R)-2,3-dihydroxy-3-methylpentanoate + NADP(+) = (S)-2-ethyl-2-hydroxy-3-oxobutanoate + NADPH + H(+) [RHEA:13493]
Step 3 of 4: dihydroxy-acid dehydratase (EC 4.2.1.9). Genes: ilvD (E1I69_13855, A0A4S3PPY9)
  (2R,3R)-2,3-dihydroxy-3-methylpentanoate = (S)-3-methyl-2-oxopentanoate + H2O [RHEA:27694]
  (2R)-2,3-dihydroxy-3-methylbutanoate = 3-methyl-2-oxobutanoate + H2O [RHEA:24809]
Step 4 of 4: branched-chain-amino-acid transaminase (EC 2.6.1.42). Genes: E1I69_11955 (A0A4S3PSD8)
  L-isoleucine + 2-oxoglutarate = (S)-3-methyl-2-oxopentanoate + L-glutamate [RHEA:24801]
  L-valine + 2-oxoglutarate = 3-methyl-2-oxobutanoate + L-glutamate [RHEA:24813]
  L-leucine + 2-oxoglutarate = 4-methyl-2-oxopentanoate + L-glutamate [RHEA:18321]
